Organism: Phaeobacter italicus. Proteins placed by automatic annotation (unreviewed entries).

Other members. Genes: NIT7321_03177 (A0A0H5D6I6)

Pathway: L-phenylalanine degradation (amino-acid degradation) in Phaeobacter italicus.
